One subsystem of EMBL GEMs Pseudomonas sagittaria JCM 18195, a genome-scale metabolic model of Pseudomonas sagittaria JCM 18195: 8 reactions and 10 genes.
The model file names no subsystems; reactions are grouped by the subsystem or pathway that their identifiers have in BiGG, VMH, KEGG or MetaCyc, so a group may be only a fragment of its pathway.

- Nicotinamide adenine dinucleotide phosphate + D-Serine <=> 2-Aminomalonate semialdehyde + H+ + Nicotinamide adenine dinucleotide phosphate - reduced in the cytosol. D-serine dehydrogenase, encoded by WP_092432862.1.
- Nicotinamide adenine dinucleotide phosphate + L-Serine <=> 2-Aminomalonate semialdehyde + H+ + Nicotinamide adenine dinucleotide phosphate - reduced in the cytosol. L-serine dehydrogenase (EC 1.1.1.276), encoded by WP_092432862.1.
- 3-Phospho-D-glycerate + Nicotinamide adenine dinucleotide => 3-Phosphohydroxypyruvate + H+ + Nicotinamide adenine dinucleotide - reduced in the cytosol. Phosphoglycerate dehydrogenase (EC 1.1.1.95), encoded by WP_092429741.1.
- 3-Phosphohydroxypyruvate + L-Glutamate => 2-Oxoglutarate + O-Phospho-L-serine in the cytosol. Phosphoserine transaminase (EC 2.6.1.52), encoded by WP_092432132.1.
- H2O + O-Phospho-L-serine => Phosphate + L-Serine in the cytosol. Phosphoserine phosphatase (L-serine) (EC 3.1.3.3), encoded by WP_090307266.1 or WP_092429761.1 or WP_092429954.1.
- L-Serine + 5,6,7,8-Tetrahydrofolate <=> Glycine + H2O + 5,10-Methylenetetrahydrofolate in the cytosol. Glycine hydroxymethyltransferase, reversible (EC 2.1.2.1), encoded by WP_092427693.1 or WP_092429477.1.
- L-Serine => Ammonium + Pyruvate in the cytosol. L-serine deaminase (EC 4.3.1.19), encoded by WP_092427677.1.
- Nicotinamide adenine dinucleotide + L-Threonine => L-2-Amino-3-oxobutanoate + H+ + Nicotinamide adenine dinucleotide - reduced in the cytosol. L-threonine dehydrogenase (EC 1.1.1.103), encoded by WP_092434513.1.

Genes: WP_092432862.1, WP_092427693.1, WP_092429477.1, WP_092429741.1, WP_092432132.1, WP_090307266.1, WP_092429761.1, WP_092429954.1, WP_092427677.1, WP_092434513.1

Subsystem: Glycine and Serine Metabolism